Nitrogen metabolism - Molossus molossus (Pallas's mastiff bat)
KEGG pathway mmf00910
Organism: Molossus molossus (Pallas's mastiff bat) (Eukaryotes > Animals > Mammals > Chiroptera)
Projected from a reference pathway through KEGG orthologs, so not all of it need apply to this organism.
Class: Metabolism > Energy metabolism

The biological process of the nitrogen cycle is a complex interplay among different microorganisms catalyzing different reactions, where nitrogen is found in various oxidation states ranging from +5 in nitrate to -3 in ammonia. The core nitrogen cycle involves four reduction pathways and two oxidation pathways. Nitrogen fixation is the process of reducing atmospheric molecular nitrogen to ammonia, a biologically useful reduced form incorporated into amino acids and other vital compounds. The ability of fixing atmospheric nitrogen by the nitrogenase enzyme complex is present in restricted prokaryotes (diazotrophs). The other reduction pathways are assimilatory nitrate reduction and dissimilatory nitrate reduction both for conversion to ammonia, and denitrification. Denitrification is a respiration in which nitrate or nitrite is reduced as a terminal electron acceptor under low oxygen or anoxic conditions, producing gaseous nitrogen compounds (N2, NO and N2O) to the atmosphere. The two oxidation pathways are nitrification and anaerobic ammonium oxidation (anammox). Nitrification is the oxidation of ammonia (NH3) with oxygen into nitrite followed by the oxidation of nitrite into nitrate. The first step is performed by ammonia-oxidizing microorganisms (e.g., Nitrosomonas and Nitrosococcus) and the second step by nitrite-oxidizing microorganisms (e.g., Nitrobacter). Anammox is a biochemical process of oxidizing ammonium (NH4+) into dinitrogen gas (N2) using nitrite as an electron acceptor. It occurs in the anammoxosome, a membrane bound compartment inside the cytoplasm, of anammox bacteria (e.g., Planctomycetes).

Reactions:
* Ammonia => Carbamoyl phosphate. 2 ATP + Ammonia + CO2 + H2O <=> 2 ADP + Orthophosphate + Carbamoyl phosphate (R00149, EC 6.3.4.16). Catalysed by carbamoyl-phosphate synthase (ammonia): CPS1 (118625808).
* Ammonia => L-Glutamine. ATP + L-Glutamate + Ammonia <=> ADP + Orthophosphate + L-Glutamine (R00253, EC 6.3.1.2). Catalysed by glutamine synthetase: GLUL (118637062), 118632353.
* L-Glutamate <=> Ammonia. L-Glutamate + NAD+ + H2O <=> 2-Oxoglutarate + Ammonia + NADH + H+ (R00243, EC 1.4.1.3). Catalysed by glutamate dehydrogenase (NAD(P)+): GLUD1 (118632182).
* L-Glutamate <=> Ammonia. L-Glutamate + NADP+ + H2O <=> 2-Oxoglutarate + Ammonia + NADPH + H+ (R00248, EC 1.4.1.3). Catalysed by glutamate dehydrogenase (NAD(P)+): GLUD1.
* CO2 => HCO3-. HCO3- + H+ <=> CO2 + H2O (R10092, EC 4.2.1.1). Catalysed by carbonic anhydrase: CA6 (118626595), CA5B (118635821), CA12 (118629498), CA14 (118637244), CA9 (118630175), 118631817, CA3 (118631898), CA7 (118639108), CA5A (118639127); carbonic anhydrase 2: CA2 (118631896); carbonic anhydrase 4: CA4 (118634719).
